Tyrosine Biosynthesis (PW401593)

Organism: Providencia stuartii ATCC 25827
Category: Metabolic
Propagated by homology from PW000806

Summary
Tyrosine is one of the amino acid used in protein synthesis. The tyrosine biosynthesis pathways is connected with the chorismate biosynthesis pathway. Chorismate biosynthesis produce the chorismate, which can further be converted to prephenate by T-protein. Combined with cofactor, NAD, prephenate has been further converted to 4-Hydroxyphenylpyruvic acid by T-protein with generated NADH and carbon dioxide. Tyrosine aminotransferase catalyzes 4-Hydroxyphenylpyruvic acid to tyrosine, and also converts glutamic acid to oxoglutaric acid. Tyrosine will be further catalyzed into various molecules such as 2-iminoacetate, p-Cresol, 5'Deoxyadenosine and L-Methionine; or it will be exported from cell via the lysine exporter.

Proteins
Bifunctional chorismate mutase/prephenate dehydratase; Aminotransferase; GTP 3',8-cyclase

Genes in the diagram
PROSTU_01707, PROSTU_00788, PROSTU_00560, moaA, PROSTU_01855

Compounds and other labels in the diagram
2-iminoacetate; 4-Hydroxyphenylpyruvic acid; 5'-Deoxyadenosine; Carbon dioxide; Chorismate; Hydrogen Ion; L-Glutamic acid; L-Methionine; L-Tyrosine; NAD; NADH; NADP; NADPH; O-Phosphotyrosine; Oxoglutaric acid; p-Cresol; Phosphate; Prephenate; Protein; S-Adenosylmethionine; Water

Reactions among these elements
1. O-Phosphotyrosine + Water => L-Tyrosine + Phosphate; enzyme: acid phosphatase